Organism: Spirosoma agri. Proteins placed by automatic annotation (unreviewed entries).

Sub-pathway: UDP from UMP (UMPK route)
Step 1 of 1: UMP kinase (EC 2.7.4.22). Genes: pyrH (GK091_11785, A0A6M0IIS1)
  UMP + ATP = UDP + ADP [RHEA:24400]

Sub-pathway: CTP from UDP
Step 2 of 2: CTP synthase (glutamine hydrolyzing) (EC 6.3.4.2). Genes: pyrG (GK091_10710, A0A6M0IGQ1)
  UTP + L-glutamine + ATP + H2O = CTP + L-glutamate + ADP + phosphate + 2 H(+) [RHEA:26426]
  UTP + NH4(+) + ATP = CTP + ADP + phosphate + 2 H(+) [RHEA:16597]
  L-glutamine + H2O = L-glutamate + NH4(+) [RHEA:15889]

Pathway: CTP biosynthesis via de novo pathway (pyrimidine metabolism) in Spirosoma agri.
